Organism: Secale cereale
Source: MapMan bin assignment (PLAZA 5.0)

Genes assigned to this bin (10):
GWHGASIY035110, GWHGASIY040241, GWHGASIY035111, GWHGASIY020431, GWHGASIY040458, GWHGASIY028035, GWHGASIY020430, GWHGASIY039444, GWHGASIY040242, GWHGASIY017145

MapMan bin: Protein homeostasis > ubiquitin-proteasome system > ubiquitin-fold protein conjugation > ubiquitin conjugation (ubiquitylation) > polyubiquitination > ligating E3 protein (RGLG)
Identifier: 19.2.2.1.5.2
Parent bin: Protein homeostasis > ubiquitin-proteasome system > ubiquitin-fold protein conjugation > ubiquitin conjugation (ubiquitylation) > polyubiquitination
